A KEGG organism pathway
Organism: Leptonychotes weddellii (Weddell seal) (Eukaryotes > Animals > Mammals > Carnivora)
Derived from the reference map by orthology, which does not show that the pathway is active here.

[Interactions and regulation (reference wiring, genes placed by orthology)]
- AMFR activates the complex of UBA52 group (UBA52, UBB, 102731169 [RP-L40e], 102744067 [RP-L40e], 102750242 [RP-L40e], 102728200 [RP-S27Ae], 102746286 [RP-S27Ae], 102746862 [RP-S27Ae], 102747337 [RP-S27Ae]) + MFN1 group (MFN1, MFN2, RHOT1, RHOT2, FKBP8, TOMM70) by ubiquitination.
- SMURF2 activates the complex of UBA52 group + MFN1 group by ubiquitination.
- TRAF2/102736169 [TRAF2] activates the complex of UBA52 group + MFN1 group by ubiquitination.
- MARCHF5 activates the complex of UBA52 group + MFN1 group by ubiquitination.
- AMBRA1 activates PINK1 and HUWE1.
- PINK1 activates BCL2L1 by phosphorylation.
- BCL2L1 inhibits PGAM5.
- PGAM5 inhibits FUNDC1 by dephosphorylation.
- FUNDC1 binds GABARAPL2 group (GABARAPL2, GABARAP, GABARAPL1, MAP1LC3B, MAP1LC3A, MAP1LC3C, 102734654 [MAP1LC]).
- HUWE1 activates the complex of UBA52 group + MFN1 group by ubiquitination.
- The complex of PINK1 + TOMM40 + TOMM70 + TOMM20/TOMM20L + TOMM7 activates SIAH1/102734473 [SIAH1], ARIH1 and BECN2.
- ARIH1 activates the complex of UBA52 group + MFN1 group by ubiquitination.
- SIAH1/102734473 [SIAH1] activates the complex of UBA52 group + MFN1 group by ubiquitination.
- MUL1 activates the complex of UBA52 group + MFN1 group by ubiquitination.
- TBK1 activates CALCOCO2 and OPTN by phosphorylation.
- CALCOCO2 binds GABARAPL2 group.
- OPTN binds GABARAPL2 group.
- USP15 inhibits MFN1 group.
- MFN1 group binds TAX1BP1, CALCOCO2, OPTN and NBR1.
- TAX1BP1 binds GABARAPL2 group.
- NBR1 binds GABARAPL2 group.
- USP30 inhibits MFN1 group.
- MFN2 binds OPA1.
- CSNK2A2 group (CSNK2A2, CSNK2A1, CSNK2B, 102750498 [CSNK2A]) inhibits FUNDC1 by phosphorylation.
- SRC inhibits FUNDC1 by phosphorylation.
- ULK1 activates FUNDC1, BNIP3 and BNIP3L/102742246 [BNIP3L] by phosphorylation.
- BNIP3L/102742246 [BNIP3L] binds GABARAPL2 group.
- BNIP3 binds GABARAPL2 group.
- EIF2AK3 phosphorylates EIF2S1.
- EIF2S1 activates ATF4.
- HRAS group (HRAS, KRAS, NRAS, MRAS, RRAS, RRAS2, 115936553 [HRAS]) indirectly activates HIF1A.
- HIF1A induces expression of BNIP3 and BNIP3L/102742246 [BNIP3L].
- MAPK10/MAPK8 activates JUN by phosphorylation.
- E2F1 induces expression of BNIP3.
- RELA represses expression of BNIP3.
- BCL2L13 binds GABARAPL2 group.
- FKBP8 binds GABARAPL2 group.
- MUL1 binds GABARAPL2 group.
- SAMM50 binds GABARAPL2 group.
- PHB2 binds GABARAPL2 group.
- NLRX1 binds GABARAPL2 group.
- MTX1/MTX2/MTX3 binds GABARAPL2 group.
- FOXO3 activates CITED2.
- CITED2 represses expression of BNIP3L/102742246 [BNIP3L].
- SP1 induces expression of BNIP3L/102742246 [BNIP3L].
- TP53 induces expression of BNIP3L/102742246 [BNIP3L].
- RABGEF1 activates RAB5A/RAB5B/RAB5C.
- The complex of MON1B/MON1A + 102746915 [CCZ1] activates RAB7A/RAB7B.
- FIS1/102744009 [FIS1] activates TBC1D15/TBC1D17.
- TBC1D15/TBC1D17 activates RAB7A/RAB7B.

[Genes]
- HRAS (102735541): GTPase HRas [K02833]
- 115936553: GTPase HRas [K02833]
- UBA52 (102727149): ubiquitin-60S ribosomal protein L40 [K02927]
- 102731169: ubiquitin-like [K02927]
- 102744067: ubiquitin-60S ribosomal protein L40-like [K02927]
- 102750242: ubiquitin-like [K02927]
- 102728200: ubiquitin-40S ribosomal protein S27a-like [K02977]
- 102746286: ubiquitin-40S ribosomal protein S27a isoform X1 [K02977]
- 102746862: ubiquitin-40S ribosomal protein S27a [K02977]
- 102747337: ubiquitin-40S ribosomal protein S27a-like [K02977]
- CSNK2A2 (102725600): casein kinase II subunit alpha' isoform X1 [K03097; EC 2.7.11.1]
- CSNK2A1 (102743564): casein kinase II subunit alpha-like [K03097; EC 2.7.11.1]
- 102750498: casein kinase II subunit alpha [K03097; EC 2.7.11.1]
- CSNK2B (102738591): casein kinase II subunit beta [K03115]
- 102736169: TNF receptor-associated factor 2-like [K03173; EC 2.3.2.27]
- TRAF2 (102738552): TNF receptor-associated factor 2-like [K03173; EC 2.3.2.27]
- EIF2S1 (102735186): eukaryotic translation initiation factor 2 subunit 1 [K03237]
- ATF4 (102744591): cyclic AMP-dependent transcription factor ATF-4 [K04374]
- MAPK10 (102733548): mitogen-activated protein kinase 10 isoform X1 [K04440; EC 2.7.11.24]
- MAPK8 (102739504): mitogen-activated protein kinase 8 isoform X1 [K04440; EC 2.7.11.24]
- JUN (102727222): transcription factor AP-1 [K04448]
- TP53 (102726420): cellular tumor antigen p53 [K04451]
- 102734473: E3 ubiquitin-protein ligase SIAH1-like [K04506; EC 2.3.2.27]
- SIAH1 (102746055): E3 ubiquitin-protein ligase SIAH1 [K04506; EC 2.3.2.27]
- BCL2L1 (102727356): bcl-2-like protein 1 [K04570]
- SMURF2 (102742686): E3 ubiquitin-protein ligase SMURF2 [K04678; EC 2.3.2.26]
- SP1 (102750952): transcription factor Sp1 [K04684]
- RELA (102739707): transcription factor p65 [K04735]
- TBK1 (102749350): serine/threonine-protein kinase TBK1 [K05410; EC 2.7.11.10]
- PINK1 (102739603): serine/threonine-protein kinase PINK1, mitochondrial [K05688; EC 2.7.11.1]
- SRC (102734775): proto-oncogene tyrosine-protein kinase Src isoform X3 [K05704; EC 2.7.10.2]
- MFN2 (102729614): mitofusin-2 [K06030; EC 3.6.5.-]
- SAMM50 (102732521): sorting and assembly machinery component 50 homolog [K07277]
- KRAS (102727145): GTPase KRas [K07827]
- NRAS (102746431): GTPase NRas [K07828]
- RRAS (102731595): Ras-related protein R-Ras [K07829]
- RRAS2 (102743965): Ras-related protein R-Ras2 [K07830]
- MRAS (102745508): Ras-related protein M-Ras [K07831]
- RHOT1 (102745784): mitochondrial Rho GTPase 1 [K07870; EC 3.6.5.-]
- RHOT2 (102738491): mitochondrial Rho GTPase 2 [K07871; EC 3.6.5.-]
- RAB5A (102744182): ras-related protein Rab-5A [K07887]
- RAB5B (102733719): ras-related protein Rab-5B [K07888]
- RAB5C (102749069): ras-related protein Rab-5C [K07889]
- RAB7A (102739018): ras-related protein Rab-7a [K07897; EC 3.6.5.2]
- RAB7B (102747786): Ras-related protein Rab-7B [K07898]
- HIF1A (102738300): hypoxia-inducible factor 1-alpha [K08268]
- BECN2 (102750777): LOW QUALITY PROTEIN: beclin-2 [K08334]
- GABARAPL2 (102734169): gamma-aminobutyric acid receptor-associated protein-like 2 [K08341]
- GABARAP (102735874): gamma-aminobutyric acid receptor-associated protein [K08341]
- GABARAPL1 (102741567): gamma-aminobutyric acid receptor-associated protein-like 1 [K08341]
- UBB (102750322): polyubiquitin-B [K08770]
- EIF2AK3 (102733786): eukaryotic translation initiation factor 2-alpha kinase 3 [K08860; EC 2.7.11.1]
- TFE3 (102738895): transcription factor E3 [K09105]
- FOXO3 (102731932): forkhead box protein O3 [K09408]
- MITF (102739323): microphthalmia-associated transcription factor [K09455]
- FKBP8 (102726448): peptidyl-prolyl cis-trans isomerase FKBP8 isoform X2 [K09574; EC 5.2.1.8]
- MAP1LC3B (102730138): microtubule-associated proteins 1A/1B light chain 3B [K10435]
- 102734654: microtubule-associated proteins 1A/1B light chain 3B [K10435]
- MAP1LC3A (102740933): microtubule-associated proteins 1A/1B light chain 3A [K10435]
- MAP1LC3C (102750490): microtubule-associated proteins 1A/1B light chain 3C [K10435]
- HUWE1 (102739354): E3 ubiquitin-protein ligase HUWE1 [K10592; EC 2.3.2.26]
- AMFR (102736217): E3 ubiquitin-protein ligase AMFR [K10636; EC 2.3.2.36]
- MARCHF5 (102735169): E3 ubiquitin-protein ligase MARCH5 isoform X1 [K10660; EC 2.3.2.27]
- TOMM40 (102738045): mitochondrial import receptor subunit TOM40 homolog isoform X2 [K11518]
- USP8 (102748083): ubiquitin carboxyl-terminal hydrolase 8 isoform X1 [K11839; EC 3.4.19.12]
- USP30 (102738207): ubiquitin carboxyl-terminal hydrolase 30-like isoform X1 [K11851; EC 3.4.19.12]
- ARIH1 (102742168): LOW QUALITY PROTEIN: E3 ubiquitin-protein ligase ARIH1 [K11968; EC 2.3.2.31]
- NLRX1 (102739816): NLR family member X1 isoform X1 [K12653]
- VCP (102730260): transitional endoplasmic reticulum ATPase [K13525]
- BNIP3 (102726691): BCL2/adenovirus E1B 19 kDa protein-interacting protein 3 [K15464]
- BNIP3L (102734376): BCL2/adenovirus E1B 19 kDa protein-interacting protein 3-like [K15465]
- 102742246: BCL2/adenovirus E1B 19 kDa protein-interacting protein 3-like [K15465]
- BCL2L13 (102733900): Bcl-2-like protein 13 [K15485]
- TFEB (102740449): transcription factor EB [K15590]
- PGAM5 (102736302): serine/threonine-protein phosphatase PGAM5, mitochondrial isoform X1 [K15637; EC 3.1.3.16]
- MUL1 (102736684): mitochondrial ubiquitin ligase activator of NFKB 1 [K15688; EC 2.3.2.27]
- OPA1 (102749144): dynamin-like 120 kDa protein, mitochondrial [K17079; EC 3.6.5.5]
- PHB2 (102735974): prohibitin-2 [K17081]
- E2F1 (102743808): transcription factor E2F1 [K17454]
- TOMM70 (102726253): mitochondrial import receptor subunit TOM70 [K17768]
- TOMM20 (102733918): mitochondrial import receptor subunit TOM20 homolog [K17770]
- TOMM20L (102734506): TOMM20-like protein 1 [K17770]
- TOMM7 (102735345): mitochondrial import receptor subunit TOM7 homolog [K17771]
- MTX1 (102732180): metaxin-1 [K17776]
- MTX2 (102734496): metaxin-2 isoform X1 [K17776]
- MTX3 (102735147): metaxin-3 isoform X1 [K17776]
- ATG9A (102730263): autophagy-related protein 9A isoform X2 [K17907]
- 102740860: autophagy-related protein 9B [K17907]
- FIS1 (102735167): mitochondrial fission 1 protein isoform X1 [K17969]
- 102744009: mitochondrial fission 1 protein-like [K17969]
- AMBRA1 (102746948): activating molecule in BECN1-regulated autophagy protein 1 isoform X1 [K17985]
- FUNDC1 (102744319): FUN14 domain-containing protein 1 [K17986]
- NBR1 (102738861): next to BRCA1 gene 1 protein isoform X1 [K17987]
- TBC1D17 (102725786): TBC1 domain family member 17 [K19945]
- OPTN (115939212): optineurin [K19946]
- RABGEF1 (102737155): Rab5 GDP/GTP exchange factor [K20131]
- TBC1D15 (102746306): TBC1 domain family member 15 [K20168]
- MON1B (102729588): vacuolar fusion protein MON1 [K20195]
- MON1A (102747284): vacuolar fusion protein MON1 [K20195]
- USP15 (102745171): ubiquitin carboxyl-terminal hydrolase 15 isoform X1 [K21343; EC 3.4.19.12]
- TAX1BP1 (102728210): tax1-binding protein 1 isoform X1 [K21347]
- CALCOCO2 (102737902): calcium-binding and coiled-coil domain-containing protein 2 [K21348]
- MFN1 (102733742): mitofusin-1 [K21356; EC 3.6.5.-]
- ULK1 (102727750): serine/threonine-protein kinase ULK1 [K21357; EC 2.7.11.1]
- CITED2 (102739952): Cbp/p300-interacting transactivator 2 [K21361]
- 102746915: vacuolar fusion protein CCZ1, animal type [K27045]

This pathway is Mitophagy - animal - Leptonychotes weddellii (Weddell seal).
KEGG pathway lww04137
Class: Cellular Processes > Transport and catabolism
